Protein biosynthesis > translation initiation > Pre-Initiation Complex (PIC) module > eIF2 Met-tRNA binding factor activity > eIF2-GTP hydrolysis activating factor (eIF5)
Malus domestica, MapMan bin assignment (PLAZA 5.0)

Identifier: 17.4.1.2.2
Parent bin: Protein biosynthesis > translation initiation > Pre-Initiation Complex (PIC) module > eIF2 Met-tRNA binding factor activity

Genes assigned to this bin (3):
- MD00G1104000
- MD09G1259500
- MD15G1359300
